# Cell cycle organisation > mitosis and meiosis > meiotic recombination > meiotic crossover > class II interference-insensitive crossover pathway > MUS81-independent pathway > meiotic crossover formation factor (FANCD2)

Organism: Lolium perenne
Source: MapMan bin assignment (PLAZA 5.0)

Genes assigned to this bin (1):
- V3.Lp_chr2_0G11884

Identifier: 13.3.5.5.2.2.2
Parent bin: Cell cycle organisation > mitosis and meiosis > meiotic recombination > meiotic crossover > class II interference-insensitive crossover pathway > MUS81-independent pathway
